S-adenosyl-L-methionine biosynthesis in Corynebacterium frankenforstense DSM 45800

Class: Amino-acid biosynthesis. Proteins placed by automatic annotation (unreviewed entries).

Sub-pathway: S-adenosyl-L-methionine from L-methionine
Step 1 of 1: methionine adenosyltransferase (EC 2.5.1.6). Genes: metK (CFRA_05395, A0A1L7CSF0)
  L-methionine + ATP + H2O = S-adenosyl-L-methionine + phosphate + diphosphate [RHEA:21080]
